Phytohormone action > signalling peptides > CRP (cysteine-rich-peptide) category
Cucumis sativus, MapMan bin assignment (MapMan store resource 536)

Identifier: 11.10.2
Parent bin: Phytohormone action > signalling peptides
Child terms with annotated genes: Phytohormone action > signalling peptides > CRP (cysteine-rich-peptide) category > GASA/GAST-peptide activity (9); Phytohormone action > signalling peptides > CRP (cysteine-rich-peptide) category > STIG1-peptide activity (4); Phytohormone action > signalling peptides > CRP (cysteine-rich-peptide) category > EPF/EPFL-peptide activity (17); Phytohormone action > signalling peptides > CRP (cysteine-rich-peptide) category > RALF/RALFL-peptide activity (38); Phytohormone action > signalling peptides > CRP (cysteine-rich-peptide) category > EC1-peptide activity (3)

Phytohormone action > signalling peptides > CRP (cysteine-rich-peptide) category > GASA/GAST-peptide activity (9):
csav3_3g042990, csav3_6g043760, csav3_4g000520, csav3_3g041480, csav3_2g029490, csav3_3g042060, csav3_2g026300, csav3_3g045860, csav3_1g008270

Phytohormone action > signalling peptides > CRP (cysteine-rich-peptide) category > STIG1-peptide activity (4):
csav3_1g010450 csav3_3g004660 csav3_1g010320 csav3_1g010310

Phytohormone action > signalling peptides > CRP (cysteine-rich-peptide) category > EPF/EPFL-peptide activity (17):
csav3_1g030270, csav3_1g036650, csav3_2g013420, csav3_2g030600, csav3_3g012930, csav3_3g043680, csav3_4g001570, csav3_4g001720, csav3_4g036080, csav3_5g014240, csav3_6g015660, csav3_6g044450, csav3_6g045330, csav3_7g004320, csav3_7g007840, csav3_7g026610, csav3_7g032450

Phytohormone action > signalling peptides > CRP (cysteine-rich-peptide) category > RALF/RALFL-peptide activity (38):
csav3_1g002570 csav3_1g042460 csav3_1g045440 csav3_2g003980 csav3_2g006630 csav3_2g013040 csav3_2g017290 csav3_2g035480 csav3_2g035490 csav3_3g010700 csav3_3g015740 csav3_3g017400 csav3_3g023270 csav3_3g044450 csav3_4g000650 csav3_4g010200 csav3_4g010210 csav3_4g010220 csav3_4g010240 csav3_4g027260 csav3_5g006540 csav3_5g015230 csav3_5g015240 csav3_5g015270 csav3_5g029710
csav3_5g038600 csav3_5g038610 csav3_6g017190 csav3_6g017390 csav3_6g022040 csav3_6g041870 csav3_6g043640 csav3_6g052410 csav3_7g004400 csav3_7g021300 csav3_7g021310 csav3_7g033020 csav3_ung233300

Phytohormone action > signalling peptides > CRP (cysteine-rich-peptide) category > EC1-peptide activity (3):
- csav3_1g013940
- csav3_6g002570
- csav3_6g005210
